AMP biosynthesis via salvage pathway in Actinokineospora bangkokensis

Class: Purine metabolism. Proteins placed by automatic annotation (unreviewed entries).

Sub-pathway: AMP from ADP
Step 1 of 1: adenylate kinase (EC 2.7.4.3). Genes: adk (BJP25_28840, A0A1Q9LF03)
  AMP + ATP = 2 ADP [RHEA:12973]

Sub-pathway: AMP from adenine
Step 1 of 1: adenine phosphoribosyltransferase (EC 2.4.2.7). Genes: apt (BJP25_09665, A0A1Q9LS73)
  AMP + diphosphate = 5-phospho-alpha-D-ribose 1-diphosphate + adenine [RHEA:16609]
